Pentose and glucuronate interconversions - Rhodococcus koreensis
KEGG pathway rko00040
Organism: Rhodococcus koreensis (Prokaryotes > Bacteria > Actinomycetota > Rhodococcus)
The steps and any description are KEGG's general ones. This genome's genes are matched to them by orthology.
Class: Metabolism > Carbohydrate metabolism

Reactions
  UDP-glucose <=> UDP-glucuronate. UDP-glucose + H2O + 2 NAD+ <=> UDP-glucuronate + 2 NADH + 2 H+ (R00286, EC 1.1.1.22). Catalysed by UDPglucose 6-dehydrogenase: JWS14_29855, JWS14_29915, JWS14_49295.
  Xylitol <=> D-Xylulose. Xylitol + NAD+ <=> D-Xylulose + NADH + H+ (R01896, EC 1.1.1.14). Catalysed by L-iditol 2-dehydrogenase: JWS14_14780.
  D-Xylulose <=> D-Xylulose 5-phosphate. ATP + D-Xylulose <=> ADP + D-Xylulose 5-phosphate (R01639, EC 2.7.1.17). Catalysed by xylulokinase: xylB (JWS14_14795), JWS14_29135, xylB (JWS14_29355).
  D-Glucose 1-phosphate => UDP-glucose. UTP + D-Glucose 1-phosphate <=> Diphosphate + UDP-glucose (R00289, EC 2.7.7.9). Catalysed by UTP--glucose-1-phosphate uridylyltransferase: JWS14_30845.
  D-Fructuronate <=> D-Mannonate. D-Mannonate + NAD+ <=> D-Fructuronate + NADH + H+ (R02454, EC 1.1.1.57). Catalysed by fructuronate reductase: JWS14_13990.
  D-Mannonate <=> 2-Dehydro-3-deoxy-D-gluconate. D-Mannonate <=> 2-Dehydro-3-deoxy-D-gluconate + H2O (R05606, EC 4.2.1.8). Catalysed by mannonate dehydratase: JWS14_13995.
  L-Xylulose <=> L-Xylulose 1-phosphate. ATP + L-Xylulose <=> ADP + L-Xylulose 1-phosphate (R01902, EC 2.7.1.5). Catalysed by rhamnulokinase: JWS14_17395, JWS14_22355.
  L-Xylulose <=> L-Lyxose (R01906, EC 5.3.1.-). Catalysed by L-rhamnose isomerase / sugar isomerase: rhaI (JWS14_17385), rhaI (JWS14_22340).
  2,5-Dioxopentanoate => 2-Oxoglutarate. 2,5-Dioxopentanoate + NADP+ + H2O <=> 2-Oxoglutarate + NADPH + H+ (R00264, EC 1.2.1.26). Catalysed by 2,5-dioxopentanoate dehydrogenase: JWS14_20360.
  2,5-Dioxopentanoate => 2-Oxoglutarate. 2,5-Dioxopentanoate + NAD+ + H2O <=> 2-Oxoglutarate + NADH + H+ (R11768, EC 1.2.1.-). Catalysed by alpha-ketoglutaric semialdehyde dehydrogenase: JWS14_15555, JWS14_23670, JWS14_25245.
  Links 2-Dehydro-3-deoxy-L-galactonate and (4S)-4,6-Dihydroxy-2,5-dioxohexanoate. 2-Dehydro-3-deoxy-L-galactonate + NAD+ <=> (4S)-4,6-Dihydroxy-2,5-dioxohexanoate + NADH + H+ (R11035, EC 1.1.1.389). Catalysed by 2-dehydro-3-deoxy-L-galactonate 5-dehydrogenase: JWS14_17415.
  2-Dehydro-3-deoxy-D-gluconate <=> (4S)-4,6-Dihydroxy-2,5-dioxohexanoate. 2-Dehydro-3-deoxy-D-gluconate + NAD+ <=> (4S)-4,6-Dihydroxy-2,5-dioxohexanoate + NADH + H+ (R01542, EC 1.1.1.127). Catalysed by 2-dehydro-3-deoxy-D-gluconate 5-dehydrogenase: JWS14_17410.
  D-Ribulose 5-phosphate <=> D-Xylulose 5-phosphate (R01529, EC 5.1.3.1). Catalysed by ribulose-phosphate 3-epimerase: rpe (JWS14_37515).
  L-Arabinose <=> L-Ribulose (R01761, EC 5.3.1.4). Catalysed by L-arabinose isomerase: JWS14_22345.
